Pathway: Glutathione metabolism - Durio zibethinus (durian)
KEGG pathway dzi00480
Organism: Durio zibethinus (durian) (Eukaryotes > Plants > Eudicots > Mallow family)
Projected from a reference pathway through KEGG orthologs, so not all of it need apply to this organism.
Class: Metabolism > Metabolism of other amino acids

Glutathione biosynthesis, glutamate => glutathione (module M00118, complete in this genome):
Step 1: L-Glutamate => gamma-L-Glutamyl-L-cysteine. ATP + L-Glutamate + L-Cysteine <=> ADP + Orthophosphate + gamma-L-Glutamyl-L-cysteine (R00894, EC 6.3.2.2). Catalysed by glutamate---cysteine ligase: 111291428, 111306558, 111318669.
Step 2: gamma-L-Glutamyl-L-cysteine => Glutathione. ATP + gamma-L-Glutamyl-L-cysteine + Glycine <=> ADP + Orthophosphate + Glutathione (R00497, EC 6.3.2.3). Catalysed by glutathione synthase: 111292045.

Further reactions:
gamma-L-Glutamyl-L-cysteine => L-Cysteine + 5-Oxoproline. gamma-L-Glutamyl-L-cysteine <=> 5-Oxoproline + L-Cysteine (R02743, EC 4.3.2.9). Catalysed by gamma-glutamylcyclotransferase, plant: 111286390, 111315625.
5-Oxoproline => L-Glutamate. ATP + 5-Oxoproline + 2 H2O <=> ADP + Orthophosphate + L-Glutamate (R00251, EC 3.5.2.9). Catalysed by 5-oxoprolinase (ATP-hydrolysing): 111283225, 111309197.
NADPH + Glutathione disulfide => NADP+ + Glutathione. 2 Glutathione + NADP+ <=> Glutathione disulfide + NADPH + H+ (R00115, EC 1.8.1.7). Catalysed by glutathione reductase (NADPH): 111279929, 111305250, 111307884, 111314284.
Glutathione => Glutathione disulfide. Hydrogen peroxide + 2 Glutathione <=> Glutathione disulfide + 2 H2O (R00274, EC 1.11.1.9). Catalysed by glutathione peroxidase: 111278069, 111278076, 111285057, 111299422, 111306438, 111306449, GPX3 (111312109).
Glutathione => Cys-Gly + L-Glutamate. Glutathione + H2O <=> Cys-Gly + L-Glutamate (R00494, EC 3.4.19.13). Catalysed by gamma-glutamyltranspeptidase / glutathione hydrolase / leukotriene-C4 hydrolase: 111285265, 111292319, 111299141, 111316940.
Cys-Gly => Glycine + L-Cysteine. Cys-Gly + H2O <=> L-Cysteine + Glycine (R00899, EC 3.4.11.1, 3.4.11.2). Catalysed by leucyl aminopeptidase: 111284913, 111299369; aminopeptidase N: 111289336, 111306715.
Glutathione <=> Glutathione disulfide. Dehydroascorbate + 2 Glutathione <=> Glutathione disulfide + Ascorbate (R01108, EC 1.8.5.1). Catalysed by glutathione dehydrogenase/transferase: 111294215, 111296873, 111310245, DHAR3 (111313584).
Glutathione + L-Amino acid => (5-L-Glutamyl)-L-amino acid + Cys-Gly. Glutathione + L-Amino acid <=> Cys-Gly + (5-L-Glutamyl)-L-amino acid (R01262, EC 2.3.2.2). Catalysed by gamma-glutamyltranspeptidase / glutathione hydrolase / leukotriene-C4 hydrolase: 111285265, 111292319, 111299141, 111316940.
(5-L-Glutamyl)-L-amino acid <=> 5-Oxoproline + L-Amino acid (R03749, EC 4.3.2.9). Catalysed by gamma-glutamylcyclotransferase, plant: 111286390, 111315625.
RX + Glutathione => R-S-Glutathione. RX + Glutathione <=> Halide + R-S-Glutathione (R03522, EC 2.5.1.18). Catalysed by glutathione S-transferase: 111276013, 111276014, 111276593, 111277463, 111277466, 111277767, 111278061, 111279132, 111279810, 111279814, 111281992, 111282024, 111282157, 111282199, 111283497, 111283721, 111284712, 111284713, 111286454, 111287021, 111288524, 111289401, 111291028, 111292075, GSTL3 (111293788), 111294218, 111294701, 111295037, 111295081, 111296488, 111296590, 111296619, 111296858, 111298889, 111298890, 111304460, 111305098, 111305367, 111305671, 111305816, 111306065, ATGSTF13 (111306066), 111306347, 111306348, 111306418, 111307306, 111307906, 111310266, 111311887, 111311985, 111314769, 111317397, 111317398; glutathione dehydrogenase/transferase: 111294215, 111296873, 111310245, DHAR3.
R-S-Glutathione => R-S-Cysteinylglycine + L-Glutamate. R-S-Glutathione + H2O <=> R-S-Cysteinylglycine + L-Glutamate (R03916, EC 2.3.2.2). Catalysed by gamma-glutamyltranspeptidase / glutathione hydrolase / leukotriene-C4 hydrolase: 111285265, 111292319, 111299141, 111316940.
R-S-Cysteinylglycine => S-Substituted L-cysteine + Glycine. R-S-Cysteinylglycine + H2O <=> S-Substituted L-cysteine + Glycine (R04951, EC 3.4.11.1, 3.4.11.2). Catalysed by leucyl aminopeptidase: 111284913, 111299369; aminopeptidase N: 111289336, 111306715.
Glutathione => Glutathione disulfide. 2 Glutathione + ROOH <=> Glutathione disulfide + H2O + ROH (R12578, EC 1.11.1.27). Catalysed by peroxiredoxin 6: 111279845, 111279846, 111294981, 111295009.
Tryparedoxin => Tryparedoxin disulfide. 2'-Deoxyribonucleoside diphosphate + Tryparedoxin disulfide + H2O <=> Ribonucleoside diphosphate + Tryparedoxin (R08363, EC 1.17.4.1). Catalysed by ribonucleoside-diphosphate reductase subunit M1: 111292457, 111315727; ribonucleoside-diphosphate reductase subunit M2: RNR2A (111280023), 111293093, 111300488, 111315892.
Trypanothione => Trypanothione disulfide. 2'-Deoxyribonucleoside diphosphate + Trypanothione disulfide + H2O <=> Ribonucleoside diphosphate + Trypanothione (R08364, EC 1.17.4.1). Catalysed by ribonucleoside-diphosphate reductase subunit M1: 111292457, 111315727; ribonucleoside-diphosphate reductase subunit M2: RNR2A, 111293093, 111300488, 111315892.
NADP+ => NADPH. Isocitrate + NADP+ <=> 2-Oxoglutarate + CO2 + NADPH + H+ (R00267, EC 1.1.1.42). Catalysed by isocitrate dehydrogenase: 111276095, 111293179, CICDH (111305810), 111316629.
NADP+ => NADPH. 6-Phospho-D-gluconate + NADP+ <=> D-Ribulose 5-phosphate + CO2 + NADPH + H+ (R01528, EC 1.1.1.44). Catalysed by 6-phosphogluconate dehydrogenase: 111281469, 111283649, 111289764, 111305714, 111307189, 111314620.
NADP+ => NADPH. beta-D-Glucose 6-phosphate + NADP+ <=> D-Glucono-1,5-lactone 6-phosphate + NADPH + H+ (R02736, EC 1.1.1.363, 1.1.1.49). Catalysed by glucose-6-phosphate 1-dehydrogenase: G6PD4 (111277405), 111292256, 111299539, 111305544, 111305550, 111318452.
Ascorbate => Dehydroascorbate. Ascorbate + Hydrogen peroxide <=> Dehydroascorbate + 2 H2O (R00644, EC 1.11.1.11). Catalysed by L-ascorbate peroxidase: 111281977, APX1 (111285965), 111296490, 111297878, 111300438, 111302517, 111303578, 111308750, 111312285, 111315649, 111317254, 111317709.
L-Ornithine => Putrescine. L-Ornithine <=> Putrescine + CO2 (R00670, EC 4.1.1.17). Catalysed by ornithine decarboxylase: 111277897, 111277899, 111311428, 111315269.
Putrescine => Spermidine. S-Adenosylmethioninamine + Putrescine <=> 5'-Methylthioadenosine + Spermidine (R01920, EC 2.5.1.16). Catalysed by spermidine synthase: 111280556, 111281842, 111288316, 111289123, 111290258, 111290606.
Cadaverine => Aminopropylcadaverine. S-Adenosylmethioninamine + Cadaverine <=> 5'-Methylthioadenosine + Aminopropylcadaverine (R08359, EC 2.5.1.16). Catalysed by spermidine synthase: 111280556, 111281842, 111288316, 111289123, 111290258, 111290606.

Modules complete in this genome:
Glutathione biosynthesis, glutamate => glutathione (M00118)
